Carbohydrate metabolism
Magnolia biondii, MapMan bin assignment (PLAZA 5.0)

Identifier: 3
Child terms with annotated genes: Carbohydrate metabolism > sucrose metabolism (42); Carbohydrate metabolism > gluconeogenesis (4); Carbohydrate metabolism > fermentation (10); Carbohydrate metabolism > plastidial glycolysis (16); Carbohydrate metabolism > nucleotide sugar biosynthesis (51); Carbohydrate metabolism > starch metabolism (36); Carbohydrate metabolism > trehalose metabolism (6); Carbohydrate metabolism > oligosaccharide metabolism (11); Carbohydrate metabolism > sorbitol metabolism (3); Carbohydrate metabolism > mannose metabolism (7); Carbohydrate metabolism > galactose metabolism (1); Carbohydrate metabolism > oxidative pentose phosphate pathway (26)

Carbohydrate metabolism > sucrose metabolism (42):
MBI04_g34409_MAGBIO, MBI12_g40235_MAGBIO, MBI14_g29298_MAGBIO, MBI16_g35809_MAGBIO, MBI11_g07438_MAGBIO, MBI04_g36066_MAGBIO, MBI17_g29782_MAGBIO, MBI08_g03392_MAGBIO, MBI13_g04770_MAGBIO, MBI05_g22028_MAGBIO, MBI04_g35066_MAGBIO, MBI03_g07137_MAGBIO, MBI05_g15358_MAGBIO, MBI08_g09800_MAGBIO, MBI06_g07519_MAGBIO, MBI05_g37450_MAGBIO, MBI18_g46195_MAGBIO, MBI16_g36556_MAGBIO, MBI01_g10123_MAGBIO, MBI11_g36365_MAGBIO, MBI19_g36234_MAGBIO, MBI01_g03734_MAGBIO, MBI19_g33493_MAGBIO, MBI05_g03322_MAGBIO, MBI16_g13586_MAGBIO,
MBI09_g27602_MAGBIO, MBI19_g42927_MAGBIO, MBI11_g11984_MAGBIO, MBI15_g29380_MAGBIO, MBI13_g01674_MAGBIO, MBI14_g35404_MAGBIO, MBI08_g09973_MAGBIO, MBI14_g32632_MAGBIO, MBI02_g42632_MAGBIO, MBI04_g11430_MAGBIO, MBI03_g28849_MAGBIO, MBI17_g09749_MAGBIO, MBI07_g38301_MAGBIO, MBI03_g39601_MAGBIO, MBI19_g03288_MAGBIO, MBI13_g30272_MAGBIO, MBI01_g33953_MAGBIO

Carbohydrate metabolism > gluconeogenesis (4):
MBI02_g10099_MAGBIO, MBI16_g26723_MAGBIO, MBI16_g20890_MAGBIO, MBI16_g20889_MAGBIO

Carbohydrate metabolism > fermentation (10):
MBI02_g15368_MAGBIO, MBI03_g00434_MAGBIO, MBI03_g11305_MAGBIO, MBI03_g11307_MAGBIO, MBI04_g03669_MAGBIO, MBI04_g35052_MAGBIO, MBI07_g19554_MAGBIO, MBI14_g16403_MAGBIO, MBI14_g36187_MAGBIO, MBI15_g31112_MAGBIO

Carbohydrate metabolism > plastidial glycolysis (16):
MBI02_g30891_MAGBIO MBI02_g39063_MAGBIO MBI04_g27055_MAGBIO MBI04_g36290_MAGBIO MBI04_g38560_MAGBIO MBI05_g08279_MAGBIO MBI05_g33716_MAGBIO MBI05_g34461_MAGBIO MBI06_g29319_MAGBIO MBI07_g06319_MAGBIO MBI07_g38646_MAGBIO MBI10_g06743_MAGBIO MBI11_g17666_MAGBIO MBI11_g26135_MAGBIO MBI14_g40262_MAGBIO MBI16_g05033_MAGBIO

Carbohydrate metabolism > nucleotide sugar biosynthesis (51):
MBI05_g02641_MAGBIO, MBI05_g01825_MAGBIO, MBI18_g06023_MAGBIO, MBI01_g35897_MAGBIO, MBI07_g45037_MAGBIO, MBI04_g30226_MAGBIO, MBI12_g20265_MAGBIO, MBI01_g35898_MAGBIO, MBI16_g20807_MAGBIO, MBI14_g09016_MAGBIO, MBI14_g08077_MAGBIO, MBI01_g17934_MAGBIO, MBI01_g35896_MAGBIO, MBI07_g30206_MAGBIO, MBI07_g00621_MAGBIO, MBI06_g20683_MAGBIO, MBI14_g35939_MAGBIO, MBI16_g18209_MAGBIO, MBI19_g19852_MAGBIO, MBI19_g25357_MAGBIO, MBI18_g31367_MAGBIO, MBI04_g44837_MAGBIO, MBI09_g43736_MAGBIO, MBI14_g11679_MAGBIO, MBI16_g37213_MAGBIO,
MBI12_g31641_MAGBIO, MBI05_g35173_MAGBIO, MBI15_g07479_MAGBIO, MBI11_g05339_MAGBIO, MBI14_g16421_MAGBIO, MBI07_g11057_MAGBIO, MBI18_g11296_MAGBIO, MBI02_g25593_MAGBIO, MBI02_g32064_MAGBIO, MBI14_g26672_MAGBIO, MBI04_g04736_MAGBIO, MBI12_g36685_MAGBIO, MBI04_g14262_MAGBIO, MBI17_g44942_MAGBIO, MBI17_g19034_MAGBIO, MBI19_g06120_MAGBIO, MBI06_g08480_MAGBIO, MBI16_g37882_MAGBIO, MBI19_g25011_MAGBIO, MBI04_g29834_MAGBIO, MBI05_g10861_MAGBIO, MBI16_g47659_MAGBIO, MBI04_g22383_MAGBIO, MBI05_g22077_MAGBIO, MBI14_g41162_MAGBIO,
MBI17_g08129_MAGBIO

Carbohydrate metabolism > starch metabolism (36):
- MBI02_g05872_MAGBIO
- MBI02_g10704_MAGBIO
- MBI02_g15396_MAGBIO
- MBI03_g38978_MAGBIO
- MBI04_g20744_MAGBIO
- MBI04_g22062_MAGBIO
- MBI04_g30781_MAGBIO
- MBI05_g12576_MAGBIO
- MBI05_g12851_MAGBIO
- MBI05_g34358_MAGBIO
- MBI05_g43693_MAGBIO
- MBI06_g36047_MAGBIO
- MBI07_g07819_MAGBIO
- MBI07_g37056_MAGBIO
- MBI07_g47700_MAGBIO
- MBI08_g24272_MAGBIO
- MBI10_g06728_MAGBIO
- MBI10_g29397_MAGBIO
- MBI10_g47718_MAGBIO
- MBI12_g20131_MAGBIO
- MBI14_g37688_MAGBIO
- MBI15_g31902_MAGBIO
- MBI15_g41440_MAGBIO
- MBI16_g05631_MAGBIO
- MBI16_g14597_MAGBIO
- MBI16_g18205_MAGBIO
- MBI16_g27903_MAGBIO
- MBI17_g12003_MAGBIO
- MBI17_g13562_MAGBIO
- MBI18_g03878_MAGBIO
- MBI18_g28069_MAGBIO
- MBI18_g28935_MAGBIO
- MBI18_g29028_MAGBIO
- MBI18_g42097_MAGBIO
- MBI19_g45279_MAGBIO
- MBI19_g45589_MAGBIO

Carbohydrate metabolism > trehalose metabolism (6):
MBI12_g15036_MAGBIO, MBI02_g42092_MAGBIO, MBI07_g38450_MAGBIO, MBI05_g32459_MAGBIO, MBI04_g37586_MAGBIO, MBI02_g21200_MAGBIO

Carbohydrate metabolism > oligosaccharide metabolism (11):
- MBI15_g13305_MAGBIO
- MBI01_g26746_MAGBIO
- MBI10_g42215_MAGBIO
- MBI18_g27391_MAGBIO
- MBI11_g11858_MAGBIO
- MBI16_g27087_MAGBIO
- MBI10_g00727_MAGBIO
- MBI17_g21976_MAGBIO
- MBI19_g03254_MAGBIO
- MBI10_g28012_MAGBIO
- MBI16_g23857_MAGBIO

Carbohydrate metabolism > sorbitol metabolism (3):
MBI04_g40840_MAGBIO, MBI06_g38705_MAGBIO, MBI09_g13762_MAGBIO

Carbohydrate metabolism > mannose metabolism (7):
MBI04_g03329_MAGBIO, MBI04_g08843_MAGBIO, MBI07_g26016_MAGBIO, MBI09_g13762_MAGBIO, MBI16_g23455_MAGBIO, MBI19_g14788_MAGBIO, MBI19_g14789_MAGBIO

Carbohydrate metabolism > galactose metabolism (1):
MBI19_g03266_MAGBIO

Carbohydrate metabolism > oxidative pentose phosphate pathway (26):
MBI16_g22133_MAGBIO, MBI11_g24610_MAGBIO, MBI10_g20067_MAGBIO, MBI15_g27837_MAGBIO, MBI05_g12590_MAGBIO, MBI11_g34558_MAGBIO, MBI19_g46814_MAGBIO, MBI18_g44601_MAGBIO, MBI18_g41468_MAGBIO, MBI16_g03098_MAGBIO, MBI12_g20323_MAGBIO, MBI18_g09662_MAGBIO, MBI11_g31857_MAGBIO, MBI18_g41754_MAGBIO, MBI06_g43790_MAGBIO, MBI16_g47365_MAGBIO, MBI12_g02420_MAGBIO, MBI16_g09916_MAGBIO, MBI07_g48060_MAGBIO, MBI12_g20324_MAGBIO, MBI11_g07446_MAGBIO, MBI07_g35982_MAGBIO, MBI19_g17446_MAGBIO, MBI03_g11147_MAGBIO, MBI19_g43180_MAGBIO,
MBI18_g05916_MAGBIO
